Organism: Herbidospora solisilvae. Proteins placed by automatic annotation (unreviewed entries).

Sub-pathway: IMP from 5-formamido-1-(5-phospho-D-ribosyl)imidazole-4-carboxamide
Step 1 of 1: IMP cyclohydrolase (EC 3.5.4.10); phosphoribosylaminoimidazolecarboxamide formyltransferase (EC 2.1.2.3). Genes: purH (GT755_28505, A0A7C9N5X2)
  IMP + H2O = 5-formamido-1-(5-phospho-D-ribosyl)imidazole-4-carboxamide [RHEA:18445]
  (6R)-10-formyltetrahydrofolate + 5-amino-1-(5-phospho-beta-D-ribosyl)imidazole-4-carboxamide = 5-formamido-1-(5-phospho-D-ribosyl)imidazole-4-carboxamide + (6S)-5,6,7,8-tetrahydrofolate [RHEA:22192]

Sub-pathway: N(1)-(5-phospho-D-ribosyl)glycinamide from 5-phospho-alpha-D-ribose 1-diphosphate
Step 1 of 2: amidophosphoribosyltransferase (EC 2.4.2.14). Genes: purF (GT755_19915, A0A7C9J3V3)
  5-phospho-beta-D-ribosylamine + L-glutamate + diphosphate = 5-phospho-alpha-D-ribose 1-diphosphate + L-glutamine + H2O [RHEA:14905]
Step 2 of 2: phosphoribosylamine--glycine ligase (EC 6.3.4.13). Genes: purD (GT755_11670, A0A7C9JBZ6)
  5-phospho-beta-D-ribosylamine + glycine + ATP = N(1)-(5-phospho-beta-D-ribosyl)glycinamide + ADP + phosphate + H(+) [RHEA:17453]

Sub-pathway: N(2)-formyl-N(1)-(5-phospho-D-ribosyl)glycinamide from N(1)-(5-phospho-D-ribosyl)glycinamide (10-formyl THF route)
Step 1 of 1: phosphoribosylglycinamide formyltransferase 1 (EC 2.1.2.2). Genes: purN (GT755_28500, A0A7C9NA94)
  N(1)-(5-phospho-beta-D-ribosyl)glycinamide + (6R)-10-formyltetrahydrofolate = N(2)-formyl-N(1)-(5-phospho-beta-D-ribosyl)glycinamide + (6S)-5,6,7,8-tetrahydrofolate + H(+) [RHEA:15053]

Sub-pathway: 5-amino-1-(5-phospho-D-ribosyl)imidazole from N(2)-formyl-N(1)-(5-phospho-D-ribosyl)glycinamide
Step 1 of 2: phosphoribosylformylglycinamidine synthase (EC 6.3.5.3). Genes: purS (GT755_19975, A0A7C9JW42), purL (GT755_19960, A0A7C9NPP0)
  N(2)-formyl-N(1)-(5-phospho-beta-D-ribosyl)glycinamide + L-glutamine + ATP + H2O = 2-formamido-N(1)-(5-O-phospho-beta-D-ribosyl)acetamidine + L-glutamate + ADP + phosphate + H(+) [RHEA:17129]
Step 1 of 2: phosphoribosylformylglycinamidine synthase (EC 6.3.5.3); glutaminase (EC 3.5.1.2). Genes: purQ (GT755_19965, A0A7C9P0Z2)
  N(2)-formyl-N(1)-(5-phospho-beta-D-ribosyl)glycinamide + L-glutamine + ATP + H2O = 2-formamido-N(1)-(5-O-phospho-beta-D-ribosyl)acetamidine + L-glutamate + ADP + phosphate + H(+) [RHEA:17129]
  L-glutamine + H2O = L-glutamate + NH4(+) [RHEA:15889]
Step 2 of 2: phosphoribosylformylglycinamidine cyclo-ligase (EC 6.3.3.1). Genes: purM (GT755_19910, A0A7C9J3U9)
  2-formamido-N(1)-(5-O-phospho-beta-D-ribosyl)acetamidine + ATP = 5-amino-1-(5-phospho-beta-D-ribosyl)imidazole + ADP + phosphate + H(+) [RHEA:23032]

Sub-pathway: 5-amino-1-(5-phospho-D-ribosyl)imidazole-4-carboxylate from 5-amino-1-(5-phospho-D-ribosyl)imidazole (N5-CAIR route)
Step 1 of 2: 5-(carboxyamino)imidazole ribonucleotide synthase (EC 6.3.4.18). Genes: purK (GT755_22955, A0A7C9P1D0)
  5-amino-1-(5-phospho-beta-D-ribosyl)imidazole + hydrogencarbonate + ATP = 5-carboxyamino-1-(5-phospho-D-ribosyl)imidazole + ADP + phosphate + 2 H(+) [RHEA:19317]
Step 2 of 2: 5-(carboxyamino)imidazole ribonucleotide mutase (EC 5.4.99.18). Genes: purE (GT755_22950, A0A7C9NQ95)
  5-carboxyamino-1-(5-phospho-D-ribosyl)imidazole + H(+) = 5-amino-1-(5-phospho-D-ribosyl)imidazole-4-carboxylate [RHEA:13193]

Sub-pathway: 5-amino-1-(5-phospho-D-ribosyl)imidazole-4-carboxamide from 5-amino-1-(5-phospho-D-ribosyl)imidazole-4-carboxylate
Step 1 of 2: phosphoribosylaminoimidazolesuccinocarboxamide synthase (EC 6.3.2.6). Genes: purC (GT755_26330, A0A7C9J5D8)
  5-amino-1-(5-phospho-D-ribosyl)imidazole-4-carboxylate + L-aspartate + ATP = (2S)-2-[5-amino-1-(5-phospho-beta-D-ribosyl)imidazole-4-carboxamido]succinate + ADP + phosphate + 2 H(+) [RHEA:22628]
Step 2 of 2: adenylosuccinate lyase (EC 4.3.2.2). Genes: GT755_00615 (A0A7C9J9Q1)
  N(6)-(1,2-dicarboxyethyl)-AMP = fumarate + AMP [RHEA:16853]
  (2S)-2-[5-amino-1-(5-phospho-beta-D-ribosyl)imidazole-4-carboxamido]succinate = 5-amino-1-(5-phospho-beta-D-ribosyl)imidazole-4-carboxamide + fumarate [RHEA:23920]

Sub-pathway: formate from 10-formyl-5,6,7,8-tetrahydrofolate
Step 1 of 1: formyltetrahydrofolate deformylase (EC 3.5.1.10). Genes: purU (GT755_25635, A0A7C9N5B4)
  (6R)-10-formyltetrahydrofolate + H2O = (6S)-5,6,7,8-tetrahydrofolate + formate + H(+) [RHEA:19833]

Pathway: IMP biosynthesis via de novo pathway (purine metabolism) in Herbidospora solisilvae.
